Organism: Aliiruegeria haliotis. Proteins placed by automatic annotation (unreviewed entries).

Member: glucose-1-phosphate adenylyltransferase (EC 2.7.7.27). Genes: glgC (CLV78_101155, A0A2T0RY49)
  alpha-D-glucose 1-phosphate + ATP + H(+) = ADP-alpha-D-glucose + diphosphate [RHEA:12120]
Member: starch synthase (EC 2.4.1.21). Genes: glgA (CLV78_101154, A0A2T0RY14)
  [(1->4)-alpha-D-glucosyl](n) + ADP-alpha-D-glucose = [(1->4)-alpha-D-glucosyl](n+1) + ADP + H(+) [RHEA:18189]
Other members. Genes: glgB (CLV78_101156, A0A2T0RYF3)

Pathway: glycogen biosynthesis (glycan biosynthesis) in Aliiruegeria haliotis.
